# Photosynthesis > photophosphorylation > linear electron flow > ferredoxin-NADP reductase (FNR) activity > FNR-regulatory protein (LIR1)

Organism: Erigeron canadensis
Source: MapMan bin assignment (PLAZA 5.0)

Genes assigned to this bin (1):
- ECA234G1075

Identifier: 1.1.5.2.3
Parent bin: Photosynthesis > photophosphorylation > linear electron flow > ferredoxin-NADP reductase (FNR) activity
